GMP biosynthesis in Xylaria hypoxylon

Class: Purine metabolism. Proteins placed by automatic annotation (unreviewed entries).

Sub-pathway: GMP from XMP (L-Gln route)
Step 1 of 1: GMP synthase (glutamine-hydrolyzing) (EC 6.3.5.2). Genes: E0Z10_g3907 (A0A4Z0YM86)
  XMP + L-glutamine + ATP + H2O = GMP + L-glutamate + AMP + diphosphate + 2 H(+) [RHEA:11680]
